S-adenosyl-L-methionine biosynthesis in Sulfurisoma sediminicola

Class: Amino-acid biosynthesis. Proteins placed by automatic annotation (unreviewed entries).

Sub-pathway: S-adenosyl-L-methionine from L-methionine
Step 1 of 1: methionine adenosyltransferase (EC 2.5.1.6). Genes: metK (DFR35_1055, A0A497XKJ0)
  L-methionine + ATP + H2O = S-adenosyl-L-methionine + phosphate + diphosphate [RHEA:21080]
